AGORA2 Helicobacter cinaedi CCUG 18818, a genome-scale metabolic model of Helicobacter cinaedi CCUG 18818: subsystems with one or two reactions
Reactions are grouped by the subsystem they have in other AGORA2 strains.

Purine catabolism
1. 5aizc decarboxylase (5AIZCDC), EC 4.1.1.21
   5-amino-1-(5-phospho-D-ribosyl)imidazole-4-carboxylate + H+ => 5-amino-1-(5-phospho-D-ribosyl)imidazole + CO2  (cytoplasm)
   Genes: 537971.5.peg.1830

Butanoate metabolism
1. acyl-CoA dehydrogenase (butanoyl-CoA) (ACOAD1), EC 1.3.8.1
   crotonoyl-CoA(4-) + H+ + NADH <=> Butanoyl-CoA + NAD+  (cytoplasm)
   Genes: 537971.5.peg.1740
2. acyl-CoA dehydrogenase (hexanoyl-CoA) (ACOAD2), EC 1.3.8.1
   H+ + trans-Hex-2-enoyl-CoA + NADH <=> Hexanoyl-CoA (n-C6:0CoA) + NAD+  (cytoplasm)
   Genes: 537971.5.peg.1740

Nucleotide salvage pathway
1. Adenine Phosphoribosyltransferase (ADPT), EC 2.4.2.7, 2.4.2.8
   Adenine + 5-Phospho-alpha-D-ribose 1-diphosphate => AMP + Diphosphate  (cytoplasm)
   Genes: 537971.5.peg.1508

Glutathione metabolism
1. Alanyl Aminopeptidase (Cys-Gly) (AMPTASECG), EC 3.4.11.1, 3.4.11.2, 3.4.11.23, 3.4.13.-, 3.4.13.18
   L-cysteinylglycine + H2O => L-cysteine + Glycine  (cytoplasm)
   Genes: 537971.5.peg.1510 or 537971.5.peg.2087 or 537971.5.peg.931 or 537971.5.peg.998

Beta-alanine metabolism
1. Aspartate 1-Decarboxylase (ASP1DC), EC 4.1.1.11, 4.1.1.15
   L-aspartate + H+ => beta-alanine + CO2  (cytoplasm)
   Genes: 537971.5.1694.peg

Vitamin B12 metabolism
1. Oxygen Independent coproporphyrinogen-III oxidase (CPPPGO2), EC 1.3.99.22
   2 S-Adenosyl-L-methionine + Coproporphyrinogen III => 2 CO2 + 2 5-Deoxyadenosine + 2 L-methionine + Protoporphyrinogen IX  (cytoplasm)
   Genes: 537971.5.peg.2110

Cholesterol metabolism
1. Dimethylallyltranstransferase (DMATT), EC 2.5.1.1
   Dimethylallyl diphosphate + Isopentenyl diphosphate => Geranyl diphosphate + Diphosphate  (cytoplasm)
   Genes: 537971.5.peg.1275 or 537971.5.peg.1697
2. Geranyltranstransferase (GRTT), EC 2.5.1.10
   Geranyl diphosphate + Isopentenyl diphosphate => Farnesyl diphosphate + Diphosphate  (cytoplasm)
   Genes: 537971.5.peg.1275 or 537971.5.peg.1697

Pyrimidine catabolism
1. DUTP Diphosphatase (DUTPDP), EC 3.6.1.-, 3.6.1.23, 3.6.1.9
   dUTP + H2O => dUMP + H+ + Diphosphate  (cytoplasm)
   Genes: 537971.5.peg.1455
2. 5-Nucleotidase (dUMP) (NTD1), EC 3.1.3.5, 3.1.3.89
   dUMP + H2O => Deoxyuridine + phosphate  (cytoplasm)
   Genes: 537971.5.peg.1698

Starch and sucrose metabolism
1. Glucose-1-phosphate cytidylyltransferase (EC 2.7.7.33) (G1PCT)
   CTP + D-Glucose 1-phosphate + H+ <=> CDPglucose + Diphosphate  (cytoplasm)
   Genes: 537971.5.peg.1363

Nucleotide sugar metabolism
1. Glucose-1-Phosphate Thymidylyltransferase (G1PTT), EC 2.7.7.24
   dTTP + D-Glucose 1-phosphate + H+ => dTDP-glucose(2-) + Diphosphate  (cytoplasm)
2. DTDPglucose 4, 6-Dehydratase (TDPGDH), EC 4.2.1.46
   dTDP-glucose(2-) => dTDP-4-dehydro-6-deoxy-alpha-D-glucose(2-) + H2O  (cytoplasm)
   Genes: 537971.5.peg.1947

Galactose metabolism
1. UTP-Glucose-1-Phosphate Uridylyltransferase (GALU), EC 2.7.7.9
   D-Glucose 1-phosphate + H+ + UTP <=> Diphosphate + UDPglucose  (cytoplasm)
   Genes: 537971.5.peg.1824
2. UDPglucose 4-Epimerase (UDPG4E), EC 5.1.3.2
   UDPglucose <=> UDP-D-galactose(2-)  (cytoplasm)
   Genes: 537971.5.peg.1625 or (537971.5.peg.1942 and 537971.5.peg.1943) or 537971.5.peg.603

tRNA Charging
1. glutamyl-tRNA reductase (GLUTRR), EC 1.2.1.70
   L-Glutamyl-tRNA(Glu) + H+ + NADPH => L-Glutamate 1-semialdehyde + NADP+ + tRNA (Glu)  (cytoplasm)
   Genes: 537971.5.peg.1274
2. Glutamyl-tRNA synthetase (GLUTRS), EC 6.1.1.17
   ATP + L-glutamate + tRNA (Glu) => AMP + L-Glutamyl-tRNA(Glu) + Diphosphate  (cytoplasm)
   Genes: 537971.5.peg.2064

Miscellaneous
1. Carboxylic Acid Dissociation (H2CO3D), EC 4.2.1.1
   CO2 + H2O <=> H+ + Bicarbonate  (cytoplasm)
   Genes: 537971.5.peg.1328

Selenoamino acid metabolism
1. Cystathionine Gamma-Lyase (HMR_7137), EC 4.4.1.1
   H2O + selenomethionine <=> 2-Oxobutanoate + Methaneselenol + Ammonium  (cytoplasm)
   Genes: 537971.5.1579.peg
2. Selenophosphate Synthase (SELNPS), EC 2.7.9.3
   ATP + H2O + Selenide => AMP + phosphate + Selenophosphate  (cytoplasm)
   Genes: 537971.5.peg.1267

Biosynthesis of siderophore group nonribosomal peptides
1. isochorismatase (ICHORT), EC 3.3.2.1
   H2O + Isochorismate => 2,3-Dihydro-2,3-dihydroxybenzoate + Pyruvate  (cytoplasm)
   Genes: 537971.5.peg.166

Oxidative phosphorylation
1. Inorganic Diphosphatase (PPA), EC 3.6.1.1
   H2O + Diphosphate => H+ + 2 phosphate  (cytoplasm)
   Genes: 537971.5.peg.1192

Others
1. Peptide-methionine thioredoxin-disulfide S-oxidoreductase (TRDOXOX)
   H2O + Peptide-L-methionine + Oxidized thioredoxin <=> Peptide-L-methionine (R)-S-oxide + Reduced thioredoxin  (cytoplasm)
   Genes: 537971.5.peg.1105

Sulfur metabolism
1. Thioredoxin reductase (EC 1.8.1.9) (TRDRr)
   H+ + NADPH + Oxidized thioredoxin <=> NADP+ + Reduced thioredoxin  (cytoplasm)
   Genes: 537971.5.peg.421 or 537971.5.peg.539